Adipogenesis
Organism: Sus scrofa. WikiPathways WP236.
This pathway was inferred from Homo sapiens pathway WP236.gpml (WP236_r140857) with a 95.0% conversion rate.
Classified as: signaling pathway pertinent to development; fat cell; preadipocyte

The different classess of factors involved in adipogenesis are shown. Adipogenesis is the process by which fat cells differentiate from preadipocytes to adipocytes (fat cells). Adipose tissue, composed of white and brown adipose tissue, is composed of adipocytes. This pathway is primarily studied to understand factors that contribute to obesity and diabetes. Transcriptional and hormonal regulators of adipocyte formation are indicated.

Proteins on this pathway have targeted assays available via the CPTAC Assay Portal


Also drawn, without a connecting line: Transcription factors / modulators (RORA, PPARG, RARA, NR2F1, MEF2D, NCOR2, CEBPB, NCOR1, SREBF1, MEF2A, NCOA1, NRIP1, CEBPD, MBNL1, PPARA, CEBPA, NR1H3, RXRG, RXRA, PPARD, MEF2B, MEF2C, CREB1); Inhibitors of preadipocyte to adipocyte transition (WNT5B, WNT1, DLK1, GATA2, NDN, WNT10B, GATA3, GATA4); Fully differentiated adipocyte markers (LPL, UCP1, PLIN1, FAS, LIPE, SLC2A4, GTF3A, PPARGC1A); Growth factors / hormones (NR3C1, IGF1, INS, PRLR, TGFB1, GH1); Insulin action genes (IRS1, IRS2, IRS4, IRS3P); Possible lipodystrophy genes (LPIN2, LMNA, ZMPSTE24, AGPAT2, BSCL2, LPIN3, LPIN1); Adipocyte secretory products (AGT, ADIPOQ, SPOCK1, PNPLA3, PLIN2, CFD, NAMPT, TNF, LEP, IL6, RETN); BMP1; FOXO1; CNTFR; E2F1; STAT1; LIF; BMP2; FOXC2; LIFR; E2F4; STAT2; MIF; BMP3; IL6ST; RBL1; STAT3; MIXL1; GDF10; OSM; RBL2; STAT5A; CDKN1A; SOCS1; BMP4; CTNNB1; RB1; STAT5B; SERPINE1; SOCS3; SMAD3; STAT6; PTGIS; TRIB3; KLF5; ASIP; DVL1; HIF1A; SCD; KLF6; DDIT3; HNF1A; CELF1; SP1; KLF7; NCOA2; FRZB; TWIST1; GADD45A; KLF15; FZD1; AHR; CYP26A1; SFRP4; GADD45B; C10orf70 (LOC100520401); CYP26B1; HMGA1; EGR2; WWTR1; PCK1; ID3; EBF1; PCK2; EPAS1

Genes and proteins (130): STAT5A, LPIN2, DDIT3, WNT5B, RORA, NR3C1, FOXO1, MIXL1, DVL1, SOCS1, KLF6, BMP4, IRS1, OSM, ID3, AGT, KLF7, PPARG, KLF15, IGF1, ADIPOQ, RARA, NR2F1, SPOCK1, ASIP, WNT1, INS, STAT2, SOCS3, STAT5B, EBF1, CNTFR, FOXC2, GDF10, MEF2D, CTNNB1, PTGIS, PNPLA3, PRLR, IRS2, LPL, SFRP4, PLIN2, HNF1A, NCOR2, SP1, CEBPB, HIF1A, BMP2, LMNA, NCOR1, LOC100520401, DLK1, SREBF1, HMGA1, PCK2, GATA2, MIF, MEF2A, NCOA1, NRIP1, EGR2, RBL1, AHR, CFD, CEBPD, UCP1, PLIN1, WWTR1, MBNL1, FZD1, ZMPSTE24, NDN, PPARA, TWIST1, GADD45B, AGPAT2, BSCL2, GADD45A, PCK1, NAMPT, SERPINE1, BMP1, NCOA2, FAS, E2F1, TNF, TRIB3, CEBPA, WNT10B, GATA3, RBL2, TGFB1, STAT6, LIPE, SMAD3, SLC2A4, CYP26B1, NR1H3, RB1, GTF3A, RXRG, PPARGC1A, LPIN3, LIF, EPAS1, LPIN1, IRS4, STAT3, FRZB, GATA4, RXRA, LIFR, KLF5, LEP, PPARD, IL6ST, MEF2B, GH1, CELF1, BMP3, CYP26A1, IL6, CDKN1A, MEF2C, RETN, CREB1, SCD, STAT1, E2F4

Diagram labels: Preadipocyte; Differentiated adipocyte; Miscellaneous factors
References:
- Rosen ED et al. (2000) Molecular regulation of adipogenesis. Annu Rev Cell Dev Biol. PMID 11031233